Pyrimidine catabolism in Peptoniphilus grossensis 35 6 1
Subsystem of AGORA2 Peptoniphilus grossensis 35 6 1, a genome-scale metabolic model of Peptoniphilus grossensis 35 6 1, version 2.01. It holds 9 reactions and 6 genes.
Reactions are grouped by the subsystem they have in other AGORA2 strains.

1. DCMP Deaminase (DCMPDA), EC 3.5.4.12
   dCMP + H2O + H+ <-> dUMP + Ammonium  (cytoplasm)
   Genes: BIV18_RS08010
   Rhea 22927; KEGG R01663; MetaNetX MNXR97185

2. 5-Nucleotidase (dUMP) (NTD1), EC 3.1.3.5, 3.1.3.89
   dUMP + H2O -> Deoxyuridine + phosphate  (cytoplasm)
   Genes: BIV18_RS05620
   Rhea 29358; KEGG R02102; MetaNetX MNXR102028

3. Deoxycytidine Deaminase (DCYTD), EC 3.5.4.5
   Deoxycytidine + H2O + H+ -> Deoxyuridine + Ammonium  (cytoplasm)
   Genes: BIV18_RS01295
   Rhea 13436; KEGG R02485; MetaNetX MNXR97207

4. Dihydropyrimidinase (5, 6-Dihydrouracil) (DHPM1), EC 3.5.2.2
   5,6-dihydrouracil + H2O -> N-carbamoyl-beta-alaninate + H+  (cytoplasm)
   Genes: BIV18_RS07740
   Rhea 16124; KEGG R02269; MetaNetX MNXR97432

5. Dihydropyrimidinase (Dihydrothymine) (DHPM2), EC 3.5.2.2
   5,6-dihydrothymine + H2O -> 3-Ureidoisobutyrate + H+  (cytoplasm)
   Genes: BIV18_RS07740
   MetaNetX MNXR97433

6. DUTP Diphosphatase (DUTPDP), EC 3.6.1.-, 3.6.1.23, 3.6.1.9
   dUTP + H2O -> dUMP + H+ + Diphosphate  (cytoplasm)
   Genes: BIV18_RS00750
   Rhea 10251; KEGG R02100; MetaNetX MNXR97822

7. Cytidine Deaminase (CYTD), EC 3.5.4.5
   Cytidine + H2O + H+ -> Ammonium + Uridine  (cytoplasm)
   Genes: BIV18_RS01295
   Rhea 16072; KEGG R01878; MetaNetX MNXR97039

8. Pyrimidine-Nucleoside Phosphorylase (Uracil) (PYNP2r), EC 2.4.2.2, 2.4.2.3
   phosphate + Uridine <-> alpha-D-Ribose 1-phosphate + uracil  (cytoplasm)
   Genes: BIV18_RS09095
   Rhea 24391; KEGG R01876; MetaNetX MNXR103377

9. pyrimidine-nucleoside phosphorylase (cytosine) (PYNP1), EC 2.4.2.2
   cytosine + alpha-D-Ribose 1-phosphate -> Cytidine + phosphate  (cytoplasm)
   Genes: BIV18_RS09095